A KEGG organism pathway
Organism: Thermodesulfobium acidiphilum (Prokaryotes > Bacteria > Thermodesulfobiota > Thermodesulfobium)
The steps and any description are KEGG's general ones. This genome's genes are matched to them by orthology.
Only part of this genome's gene assignments is listed here.

[Genes]
- TDSAC_0524: large subunit ribosomal protein L1 [K02863]
- TDSAC_0525: large subunit ribosomal protein L10 [K02864]
- TDSAC_0523: large subunit ribosomal protein L11 [K02867]
- TDSAC_0508: large subunit ribosomal protein L13 [K02871]
- TDSAC_0491: large subunit ribosomal protein L14 [K02874]
- TDSAC_0498: large subunit ribosomal protein L15 [K02876]
- TDSAC_0488: large subunit ribosomal protein L16 [K02878]
- TDSAC_0506: large subunit ribosomal protein L17 [K02879]
- TDSAC_0496: large subunit ribosomal protein L18 [K02881]
- TDSAC_0870: large subunit ribosomal protein L19 [K02884]
- TDSAC_0484: large subunit ribosomal protein L2 [K02886]
- TDSAC_0278: large subunit ribosomal protein L20 [K02887]
- TDSAC_1338: large subunit ribosomal protein L21 [K02888]
- TDSAC_0486: large subunit ribosomal protein L22 [K02890]
- TDSAC_0483: large subunit ribosomal protein L23 [K02892]
- TDSAC_0492: large subunit ribosomal protein L24 [K02895]
- TDSAC_1337: large subunit ribosomal protein L27 [K02899]
- TDSAC_1295: large subunit ribosomal protein L28 [K02902]
- TDSAC_0489: large subunit ribosomal protein L29 [K02904]
- TDSAC_0481: large subunit ribosomal protein L3 [K02906]
- TDSAC_1495: large subunit ribosomal protein L31 [K02909]
- TDSAC_1413: large subunit ribosomal protein L32 [K02911]
- TDSAC_0519: large subunit ribosomal protein L33 [K02913]
- TDSAC_1809: large subunit ribosomal protein L34 [K02914]
- TDSAC_0277: large subunit ribosomal protein L35 [K02916]
- TDSAC_0482: large subunit ribosomal protein L4 [K02926]
- TDSAC_0493: large subunit ribosomal protein L5 [K02931]
- TDSAC_0495: large subunit ribosomal protein L6 [K02933]
- TDSAC_0526: large subunit ribosomal protein L7/L12 [K02935]
- TDSAC_0265: large subunit ribosomal protein L9 [K02939]
- TDSAC_0480: small subunit ribosomal protein S10 [K02946]
- TDSAC_0503: small subunit ribosomal protein S11 [K02948]
- TDSAC_0476: small subunit ribosomal protein S12 [K02950]
- TDSAC_0502: small subunit ribosomal protein S13 [K02952]
- TDSAC_0553: small subunit ribosomal protein S15 [K02956]
- TDSAC_0867: small subunit ribosomal protein S16 [K02959]
- TDSAC_0490: small subunit ribosomal protein S17 [K02961]
- TDSAC_0263: small subunit ribosomal protein S18 [K02963]
- TDSAC_0485: small subunit ribosomal protein S19 [K02965]
- TDSAC_1321: small subunit ribosomal protein S2 [K02967]
- TDSAC_1483: small subunit ribosomal protein S21 [K02970]
- TDSAC_0487: small subunit ribosomal protein S3 [K02982]
- TDSAC_0504: small subunit ribosomal protein S4 [K02986]
- TDSAC_0497: small subunit ribosomal protein S5 [K02988]
- TDSAC_0261: small subunit ribosomal protein S6 [K02990]
- TDSAC_0477: small subunit ribosomal protein S7 [K02992]
- TDSAC_0494: small subunit ribosomal protein S8 [K02994]
- TDSAC_0509: small subunit ribosomal protein S9 [K02996]

This pathway is Ribosome - Thermodesulfobium acidiphilum.
KEGG pathway taci03010
Class: Genetic Information Processing > Translation
